Organism: Strongyloides venezuelensis. Proteins placed by automatic annotation (unreviewed entries).

Member: L-serine-phosphatidylethanolamine phosphatidyltransferase (EC 2.7.8.29). Genes: A0A0K0FZ04
  a 1,2-diacyl-sn-glycero-3-phosphoethanolamine + L-serine = a 1,2-diacyl-sn-glycero-3-phospho-L-serine + ethanolamine [RHEA:27606]

Pathway: phosphatidylserine biosynthesis (phospholipid metabolism) in Strongyloides venezuelensis.
